# Lipoic Acid Metabolism (SMP0379821)

Organism: Escherichia coli (strain 55989 / EAEC)
Category: Metabolite Pathway / Metabolic
Propagated by homology from SMP0000793

## Description
Lipoic acid metabolism starts with caprylic acid being introduced into the cytoplasm, however, no transporter has been identified yet. i) Once caprylic acid is in the cytoplasm, it can react with a holo-acp through an ATP-driven 2-acylglycerophosphoethanolamine acyltransferase/acyl-ACP synthetase resulting in pyrophosphate, AMP, and octanoyl-[acp]. The latter compound can also be obtained from palmitate biosynthesis. ii) Octanoyl-acp then interacts with a lipoyl-carrier protein L-lysine through an octanoyltransferase resulting in a hydrogen ion, a holo-acyl-acp, and an N6-(octanoyl)lysine. iii) N6-(octanoyl)lysine reacts with an S-adenosylmethionine, a sulfurated[sulfur carrier], and a reduced ferredoxin through a lipoate-protein ligase A, resulting in a 5-deoxyadenosine, an L-methionine, an unsulfurated [sulfur carrier], oxidized ferredoxin, and protein N6-(octanoyl)lysine. Caprylic acid can also interact with ATP and a lipoyl-carrier protein-L-lysine through a lipoate-protein ligase A resulting in an AMP, pyrophosphate, hydrogen ion, and protein N6-(octanoyl)lysine. The latter compound reacts with an S-adenosylmethionine, a sulfurated[sulfur carrier] and a reduced ferredoxin through a lipoate-protein ligase A, resulting in a 5-deoxyadenosine, an L-methionine, an unsulfurated [sulfur carrier], oxidized ferredoxin, and a protein N6-(octanoyl)lysine. R-Lipoic acid can be absorbed from the environment, as seen in studies by Morris TW. In this pathway, the lipoyl-protein ligase LplA utilizes pre-existing lipoate that has been imported from outside the cell, and thus catalyzes a salvage pathway. Lipoic acid interacts with ATP and hydrogen ion through a lipoyl-protein ligase A, resulting in a pyrophosphate and a lipoyl-AMP (lipoyl-adenylate). This compound then interacts with a lipoyl-carrier protein-L-lysine through a lipoate-protein ligase A resulting in an AMP, a hydrogen ion, and a protein N6-(lipoyl) lysine. It has been suggested that the conversion of octanoylated-domains into lipoylated ones described in this pathway may be a type of a repair pathway, activated only if the other lipoate biosynthetic pathways are malfunctioning.

## Proteins
Long-chain-fatty-acid--CoA ligase; Octanoyltransferase

## Genes in the diagram
EC55989_3314, fadD, lipB

## Compounds and other labels in the diagram
(R)-lipoic acid; 5'-Deoxyadenosine; a [lipoyl-carrier protein]-L-lysine; Adenosine monophosphate; Adenosine triphosphate; a holo-[acyl-carrier protein]; an unsulfurated [sulfur carrier]; a sulfurated [sulfur carrier]; Caprylic acid; Hydrogen Ion; L-Methionine; lipoate; Lipoyl-AMP; Magnesium; Octanoyl-[acyl-carrier protein]; Oxidized ferredoxin; Protein N6-(lipoyl)lysine; Protein N6-(octanoyl)lysine; Pyrophosphate; Reduced ferredoxin; S-Adenosylmethionine